Propanoate metabolism - Methylacidiphilum caldifontis
KEGG pathway mcao00640
Organism: Methylacidiphilum caldifontis (Prokaryotes > Bacteria > Verrucomicrobiota > Methylacidiphilum)
Genes are placed on KEGG's reference pathway by orthology. The organism may not use every step.
Class: Metabolism > Carbohydrate metabolism

[Reactions]
- Oxaloacetate + Propanoyl-CoA <=> 2-Methylcitrate. 2-Methylcitrate + CoA <=> Propanoyl-CoA + Oxaloacetate + H2O (R00931, EC 2.3.3.5). Catalysed by 2-methylcitrate synthase: IT6_07775.
- 2-Methylcitrate => (Z)-But-2-ene-1,2,3-tricarboxylate. 2-Methylcitrate <=> (Z)-But-2-ene-1,2,3-tricarboxylate + H2O (R04424, EC 4.2.1.79). Catalysed by 2-methylcitrate dehydratase: IT6_03685.
- Propanoyl-CoA <=> Propionyladenylate. Propionyladenylate + CoA <=> AMP + Propanoyl-CoA (R00926, EC 6.2.1.1). Catalysed by acetyl-CoA synthetase: acs (IT6_07130).
- Propionyladenylate <=> Propanoate. ATP + Propanoate <=> Diphosphate + Propionyladenylate (R01354, EC 6.2.1.1). Catalysed by acetyl-CoA synthetase: acs.
- Enzyme N6-(dihydrolipoyl)lysine => Enzyme N6-(lipoyl)lysine. Enzyme N6-(dihydrolipoyl)lysine + NAD+ <=> Enzyme N6-(lipoyl)lysine + NADH + H+ (R07618, EC 1.8.1.4). Catalysed by dihydrolipoyl dehydrogenase: lpdA (IT6_06755), IT6_00830, lpdA (IT6_01660).
- Propanoate <=> Propanoyl phosphate. ATP + Propanoate <=> ADP + Propanoyl phosphate (R01353, EC 2.7.2.1). Catalysed by acetate kinase: IT6_07660.
- beta-Alanine <=> 3-Oxopropanoate. beta-Alanine + 2-Oxoglutarate <=> 3-Oxopropanoate + L-Glutamate (R00908, EC 2.6.1.19). Catalysed by 4-aminobutyrate aminotransferase / (S)-3-amino-2-methylpropionate transaminase / 5-aminovalerate transaminase: IT6_01635.
- Acetyl-CoA => Malonyl-CoA. ATP + Acetyl-CoA + HCO3- <=> ADP + Orthophosphate + Malonyl-CoA (R00742, EC 6.4.1.2). Catalysed by acetyl-CoA carboxylase, biotin carboxylase subunit: accC (IT6_07890); acetyl-CoA carboxylase carboxyl transferase subunit alpha: IT6_09110; acetyl-CoA carboxylase carboxyl transferase subunit beta: IT6_09095; acetyl-CoA carboxylase biotin carboxyl carrier protein: accB (IT6_09165).
- Succinate <=> Succinyl-CoA. ATP + Succinate + CoA <=> ADP + Orthophosphate + Succinyl-CoA (R00405, EC 6.2.1.5). Catalysed by succinyl-CoA synthetase alpha subunit: sucD (IT6_01455); succinyl-CoA synthetase beta subunit: sucC (IT6_01460).

[Modules complete in this genome]
- Methylcitrate cycle (M00982)
